Pathway: Arginine and proline metabolism - Lachnospiraceae bacterium KM106-2
KEGG pathway lbx00330
Organism: Lachnospiraceae bacterium KM106-2 (Prokaryotes > Bacteria > Clostridia > unclassified Lachnospiraceae)
Projected from a reference pathway through KEGG orthologs, so not all of it need apply to this organism.
Class: Metabolism > Amino acid metabolism

## Polyamine biosynthesis, arginine => agmatine => putrescine => spermidine (module M00133, complete in this genome)
1. L-Arginine => Agmatine. L-Arginine <=> Agmatine + CO2 (R00566, EC 4.1.1.19). Catalysed by arginine decarboxylase: lbkm_3357.
2. Agmatine => Putrescine. Agmatine + H2O <=> Putrescine + Urea (R01157, EC 3.5.3.11). Catalysed by agmatinase: lbkm_2354.
3. New starting compound: S-Adenosyl-L-methionine => S-Adenosylmethioninamine. S-Adenosyl-L-methionine + H+ <=> S-Adenosylmethioninamine + CO2 (R00178, EC 4.1.1.50). Catalysed by S-adenosylmethionine decarboxylase: lbkm_2351.
4. S-Adenosylmethioninamine + Putrescine => Spermidine. S-Adenosylmethioninamine + Putrescine <=> 5'-Methylthioadenosine + Spermidine (R01920, EC 2.5.1.16). Catalysed by spermidine synthase: lbkm_2353.

## Proline biosynthesis, glutamate => proline (module M00015, complete in this genome)
1. L-Glutamate => L-Glutamyl 5-phosphate. ATP + L-Glutamate <=> ADP + L-Glutamyl 5-phosphate (R00239, EC 2.7.2.11). Catalysed by glutamate 5-kinase: lbkm_0968.
2. L-Glutamyl 5-phosphate => L-Glutamate 5-semialdehyde. L-Glutamate 5-semialdehyde + Orthophosphate + NADP+ <=> L-Glutamyl 5-phosphate + NADPH + H+ (R03313, EC 1.2.1.41). Catalysed by glutamate-5-semialdehyde dehydrogenase: lbkm_0971.
3. L-Glutamate 5-semialdehyde <=> (S)-1-Pyrroline-5-carboxylate. L-Glutamate 5-semialdehyde <=> (S)-1-Pyrroline-5-carboxylate + H2O (R03314). Non-enzymatic.
4. (S)-1-Pyrroline-5-carboxylate <=> L-Proline. L-Proline + NADP+ <=> (S)-1-Pyrroline-5-carboxylate + NADPH + H+ (R01251, EC 1.5.1.2). Catalysed by pyrroline-5-carboxylate reductase: lbkm_0936.

## Further reactions
(S)-1-Pyrroline-5-carboxylate <=> L-Proline. L-Proline + NAD+ <=> (S)-1-Pyrroline-5-carboxylate + NADH + H+ (R01248, EC 1.5.1.2). Catalysed by pyrroline-5-carboxylate reductase: lbkm_0936.
Putrescine => N-Acetylputrescine. Acetyl-CoA + Putrescine <=> CoA + N-Acetylputrescine (R01154, EC 2.3.1.57). Catalysed by diamine N-acetyltransferase: lbkm_0844, lbkm_1009.
Agmatine => N1-[(S)-3-amino-3-carboxypropyl]agmatine. N1-[(S)-3-amino-3-carboxypropyl]agmatine + NADP+ + H2O <=> Agmatine + L-Aspartate 4-semialdehyde + NADPH + H+ (R13291, EC 1.5.1.55). Catalysed by carboxyaminopropylagmatine dehydrogenase: lbkm_2355.
N1-[(S)-3-amino-3-carboxypropyl]agmatine => N1-(3-Aminopropyl)agmatine. N1-[(S)-3-amino-3-carboxypropyl]agmatine <=> N1-(3-Aminopropyl)agmatine + CO2 (R13284, EC 4.1.1.127). Catalysed by carboxyaminopropylagmatine decarboxylase: lbkm_2356.
Creatinine <=> Creatine. Creatinine + H2O <=> Creatine (R01884, EC 3.5.2.10). Catalysed by creatinine amidohydrolase: lbkm_2212, lbkm_2231.
L-1-Pyrroline-3-hydroxy-5-carboxylate => Hydroxyproline. Hydroxyproline + NAD+ <=> L-1-Pyrroline-3-hydroxy-5-carboxylate + NADH + H+ (R03291, EC 1.5.1.2). Catalysed by pyrroline-5-carboxylate reductase: lbkm_0936.
L-1-Pyrroline-3-hydroxy-5-carboxylate => Hydroxyproline. Hydroxyproline + NADP+ <=> L-1-Pyrroline-3-hydroxy-5-carboxylate + NADPH + H+ (R03293, EC 1.5.1.2). Catalysed by pyrroline-5-carboxylate reductase: lbkm_0936.
L-erythro-4-Hydroxyglutamate => (4R)-4-Hydroxy-2-oxoglutarate. L-erythro-4-Hydroxyglutamate + 2-Oxoglutarate <=> (4R)-4-Hydroxy-2-oxoglutarate + L-Glutamate (R05052, EC 2.6.1.1). Catalysed by aspartate aminotransferase: lbkm_0804; aspartate aminotransferase: lbkm_3933.

## Modules complete in this genome
Polyamine biosynthesis, arginine => agmatine => putrescine => spermidine (M00133)
Proline biosynthesis, glutamate => proline (M00015)
